Lipoprotein biosynthesis (signal peptide cleavage) in Spiribacter aquaticus

Class: Protein modification. Proteins placed by automatic annotation (unreviewed entries).

Other members. Genes: lspA (FPL11_07455, A0A557RH79)
